Organism: Heyndrickxia camelliae. Proteins placed by automatic annotation (unreviewed entries).

Sub-pathway: XMP from IMP
Step 1 of 1: IMP dehydrogenase (EC 1.1.1.205). Genes: guaB (CWO92_24015, A0A2N3LDC4)
  IMP + NAD(+) + H2O = XMP + NADH + H(+) [RHEA:11708]

Pathway: XMP biosynthesis via de novo pathway (purine metabolism) in Heyndrickxia camelliae.
